UMP biosynthesis via salvage pathway in Butyricicoccus pullicaecorum 1.2

Class: Pyrimidine metabolism. Proteins placed by automatic annotation (unreviewed entries).

Sub-pathway: uracil from uridine (phosphorylase route)
Step 1 of 1: uridine phosphorylase (EC 2.4.2.3); pyrimidine-nucleoside phosphorylase (EC 2.4.2.2). Genes: HMPREF1526_00474 (R8W4H7)
  uridine + phosphate = alpha-D-ribose 1-phosphate + uracil [RHEA:24388]

Sub-pathway: UMP from uracil
Step 1 of 1: uracil phosphoribosyltransferase (EC 2.4.2.9). Genes: upp (HMPREF1526_02938, R8VTA5)
  UMP + diphosphate = 5-phospho-alpha-D-ribose 1-diphosphate + uracil [RHEA:13017]
